Pathway: Aminoacyl-tRNA biosynthesis - Chitinophaga agri
KEGG pathway chih00970
Organism: Chitinophaga agri (Prokaryotes > Bacteria > Bacteroidota > Chitinophaga)
Projected from a reference pathway through KEGG orthologs, so not all of it need apply to this organism.
Class: Genetic Information Processing > Translation

## Reactions
L-Asparaginyl-tRNA(Asn) => L-Aspartyl-tRNA(Asn). L-Asparaginyl-tRNA(Asn) + L-Glutamate + Orthophosphate + ADP <=> L-Aspartyl-tRNA(Asn) + L-Glutamine + ATP + H2O (R04212, EC 6.3.5.6). Catalysed by aspartyl-tRNA(Asn)/glutamyl-tRNA(Gln) amidotransferase subunit A: gatA (GWR21_22140); aspartyl-tRNA(Asn)/glutamyl-tRNA(Gln) amidotransferase subunit B: gatB (GWR21_17895); aspartyl-tRNA(Asn)/glutamyl-tRNA(Gln) amidotransferase subunit C: gatC (GWR21_13760).
Glutaminyl-tRNA => L-Glutamyl-tRNA(Gln). Glutaminyl-tRNA + L-Glutamate + Orthophosphate + ADP <=> L-Glutamyl-tRNA(Gln) + L-Glutamine + ATP + H2O (R03905, EC 6.3.5.7). Catalysed by aspartyl-tRNA(Asn)/glutamyl-tRNA(Gln) amidotransferase subunit A: gatA; aspartyl-tRNA(Asn)/glutamyl-tRNA(Gln) amidotransferase subunit B: gatB; aspartyl-tRNA(Asn)/glutamyl-tRNA(Gln) amidotransferase subunit C: gatC.
L-Glutamate => L-Glutamyl-tRNA(Glu). tRNA(Glu) + L-Glutamate + ATP <=> L-Glutamyl-tRNA(Glu) + Diphosphate + AMP (R05578, EC 6.1.1.17). Catalysed by glutamyl-tRNA synthetase: GWR21_16995.

## Other genes on the map
GWR21_22035: tRNA-Ala [K14218]
GWR21_22580: tRNA-Ala [K14218]
GWR21_22600: tRNA-Ala [K14218]
GWR21_04520: tRNA-Arg [K14219]
GWR21_04530: tRNA-Arg [K14219]
GWR21_04535: tRNA-Arg [K14219]
GWR21_04635: tRNA-Arg [K14219]
GWR21_04640: tRNA-Arg [K14219]
GWR21_21155: tRNA-Arg [K14219]
GWR21_21190: tRNA-Arg [K14219]
GWR21_28440: tRNA-Arg [K14219]
GWR21_18580: tRNA-Asn [K14220]
GWR21_12640: tRNA-Asp [K14221]
GWR21_12725: tRNA-Asp [K14221]
GWR21_12980: tRNA-Asp [K14221]
GWR21_01385: tRNA-Cys [K14222]
GWR21_01390: tRNA-Cys [K14222]
GWR21_24050: tRNA-Gln [K14223]
GWR21_24285: tRNA-Gln [K14223]
GWR21_22245: tRNA-Glu [K14224]
GWR21_22370: tRNA-Glu [K14224]
GWR21_09640: tRNA-Gly [K14225]
GWR21_11325: tRNA-Gly [K14225]
GWR21_23920: tRNA-Gly [K14225]
GWR21_26500: tRNA-Gly [K14225]
GWR21_26505: tRNA-Gly [K14225]
GWR21_09570: tRNA-His [K14226]
GWR21_09575: tRNA-His [K14226]
GWR21_18500: tRNA-Ile [K14227]
GWR21_22575: tRNA-Ile [K14227]
GWR21_05990: tRNA-Leu [K14228]
GWR21_06150: tRNA-Leu [K14228]
GWR21_06220: tRNA-Leu [K14228]
GWR21_06345: tRNA-Leu [K14228]
GWR21_08790: tRNA-Leu [K14228]
GWR21_10010: tRNA-Leu [K14228]
GWR21_11330: tRNA-Leu [K14228]
GWR21_21985: tRNA-Leu [K14228]
GWR21_26480: tRNA-Leu [K14228]
GWR21_27885: tRNA-Leu [K14228]
GWR21_01510: tRNA-Lys [K14229]
GWR21_01910: tRNA-Lys [K14229]
GWR21_14775: tRNA-Lys [K14229]
GWR21_29240: tRNA-Lys [K14229]
GWR21_29445: tRNA-Lys [K14229]
GWR21_29590: tRNA-Lys [K14229]
GWR21_30620: tRNA-Lys [K14229]
GWR21_12185: tRNA-Met [K14230]
GWR21_17550: tRNA-Met [K14230]
GWR21_18845: tRNA-Ile [K14230]
GWR21_23150: tRNA-Met [K14230]
GWR21_19440: tRNA-Phe [K14231]
GWR21_07260: tRNA-Pro [K14232]
GWR21_16340: tRNA-Pro [K14232]
GWR21_16345: tRNA-Pro [K14232]
GWR21_08800: tRNA-Ser [K14233]
GWR21_12730: tRNA-Ser [K14233]
GWR21_16560: tRNA-Ser [K14233]
GWR21_17020: tRNA-Ser [K14233]
GWR21_29095: tRNA-Ser [K14233]
GWR21_19725: tRNA-Thr [K14234]
GWR21_23910: tRNA-Thr [K14234]
GWR21_23925: tRNA-Thr [K14234]
GWR21_23940: tRNA-Trp [K14235]
GWR21_23915: tRNA-Tyr [K14236]
GWR21_12345: tRNA-Val [K14237]
GWR21_12350: tRNA-Val [K14237]
GWR21_12355: tRNA-Val [K14237]
GWR21_12360: tRNA-Val [K14237]
